umbelliferone biosynthesis

Organism: Miscanthus sinensis
Source: MsinensisCyc enzyme list, placed on PMN pathways by enzyme name (computationally predicted pathway/genome database)

Reactions in order:
1. 4-coumarate + coenzyme A + ATP => (E)-4-coumaroyl-CoA + AMP + diphosphate (EC 6.2.1.12; 4-COUMARATE--COA-LIGASE-RXN)
   enzyme: 4-coumarate--CoA ligase, encoded by Misin16G076200, Misin07G453100, Misin18G213400, Misin07G060400, Misin07G295100, Misin08G063400, Misin07G148000, Misin05G064700, Misin02G182100, Misin08G249100, Misin19G193400, Misin01G478800, Misin01G445800, Misin04G012400, Misin01G496500, Misin01G169000, Misin03G029600, Misin02G472000, Misin13G069900, Misin13G069700, Misin13G122800, Misin13G069800, Misin13G070000, Misin06G036200, MisinT227400
2. (E)-4-coumaroyl-CoA + 2-oxoglutarate + dioxygen => 2,4-dihydroxycinnamoyl-CoA + succinate + CO2 (EC 1.14.11; RXN-12963)
   enzyme: 4-coumaroyl 2-hydroxylase, encoded by Misin05G273500
3. 2,4-dihydroxycinnamoyl-CoA => umbelliferone + coenzyme A (RXN-12965; spontaneous)

Genes (26): Misin16G076200, Misin07G453100, Misin18G213400, Misin07G060400, Misin07G295100, Misin08G063400, Misin07G148000, Misin05G064700, Misin02G182100, Misin08G249100, Misin19G193400, Misin01G478800, Misin01G445800, Misin04G012400, Misin01G496500, Misin01G169000, Misin03G029600, Misin02G472000, Misin13G069900, Misin13G069700, Misin13G122800, Misin13G069800, Misin13G070000, Misin06G036200, MisinT227400, Misin05G273500

Identifier: PWY-6982
Pathway class: Coumarins Biosynthesis
Linked pathways: 4-coumarate -> phenylpropanoid biosynthesis, initial reactions
Evidence in the reference record: computational

Summary (from the reference record of this pathway):
Umbelliferone is a coumarin found in all higher plants and an important intermediate in the synthesis of more complex derivatives, such as poly-hydroxylated/methoxylated/prenylated coumarins, furanocoumarins and pyranocoumarins. Early tracer experiments performed with Anthoxanthum nitens (vanilla grass) and Melilotus officinalis [PMID 13805037] and with Lavandula angustifolia (lavender) [PMID 13873722] showed that cinnamate is incorporated into coumarin and 7-hydroxycoumarins and that para-hydroxylation was a prerequisite for ortho-hydroxylation. These observations lead to proposing that umbelliferone is formed after the ortho-hydroxylation of 4-coumarate that leads to synthesis of 2,4-dihydroxycinnamate, and that the latter is subsequently transformed into umbelliferone by the spontaneous closure of the lactone ring, which occurs under acidic or neutral conditions (reviewed in ). 4-coumaroyl 2'-hydroxylase, a 2-oxoglutarate-dependent dioxygenase enzyme that catalyzes this hydroxylation, was identified much later from the common rue, Ruta graveolens [PMID 22168819]. The purified enzyme could not accept 4-coumarate, but catalyzed the hydroxylation of the activated form 4-coumaroyl-CoA, producing 2,4-dihydroxycinnamate which undergoes spontaneous lactonization to form umbelliferone. The same enzyme can also hydroxylate 6'-hydroxyferuloyl-CoA, forming 6'-hydroxyferuloyl-CoA that lactonizes spontaneously to form scopoletin [PMID 22168819] (see scopoletin biosynthesis). and
